Fluorobenzoate degradation - Yersinia massiliensis
KEGG pathway yma00364
Organism: Yersinia massiliensis (Prokaryotes > Bacteria > Enterobacteria > Yersinia)
Genes are placed on KEGG's reference pathway by orthology. The organism may not use every step.
Class: Metabolism > Xenobiotics biodegradation and metabolism

## Reactions
- 5-Fluoromuconolactone => 2-Maleylacetate. 5-Fluoromuconolactone + H2O <=> 2-Maleylacetate + Hydrofluoric acid (R08120, EC 3.1.1.45). Catalysed by carboxymethylenebutenolidase: DA391_21595.
- 4-Fluoromuconolactone => 2-Maleylacetate. 4-Fluoromuconolactone + H2O <=> 2-Maleylacetate + Hydrofluoric acid (R08121, EC 3.1.1.45). Catalysed by carboxymethylenebutenolidase: DA391_21595.
